L-methionine biosynthesis via salvage pathway in Hanseniaspora osmophila

Class: Amino-acid biosynthesis. Proteins placed by automatic annotation (unreviewed entries).

Sub-pathway: S-methyl-5-thio-alpha-D-ribose 1-phosphate from S-methyl-5'-thioadenosine (phosphorylase route)
Step 1 of 1: S-methyl-5'-thioadenosine phosphorylase (EC 2.4.2.28). Genes: MEU1 (AWRI3579_g343, A0A1E5RVY1)
  S-methyl-5'-thioadenosine + phosphate = 5-(methylsulfanyl)-alpha-D-ribose 1-phosphate + adenine [RHEA:11852]
